Organism: Phytopseudomonas flavescens. Proteins placed by automatic annotation (unreviewed entries).

Sub-pathway: N-carbamoylputrescine from agmatine
Step 1 of 1: agmatine deiminase (EC 3.5.3.12). Genes: aguA (FHR27_004609, A0A7Y9XTL9)
  agmatine + H2O = N-carbamoylputrescine + NH4(+) [RHEA:18037]

Pathway: putrescine biosynthesis via agmatine pathway (amine and polyamine biosynthesis) in Phytopseudomonas flavescens.
